Glycogen biosynthesis in Zhengella mangrovi

Class: Glycan biosynthesis. Proteins placed by automatic annotation (unreviewed entries).

Member: glucose-1-phosphate adenylyltransferase (EC 2.7.7.27). Genes: glgC (CSC94_09595, A0A2G1QP12)
  alpha-D-glucose 1-phosphate + ATP + H(+) = ADP-alpha-D-glucose + diphosphate [RHEA:12120]
Member: starch synthase (EC 2.4.1.21). Genes: glgA (CSC94_09600, A0A2G1QPZ2)
  [(1->4)-alpha-D-glucosyl](n) + ADP-alpha-D-glucose = [(1->4)-alpha-D-glucosyl](n+1) + ADP + H(+) [RHEA:18189]
Other members. Genes: glgB (CSC94_09590, A0A2G1QP29)
